# Base excision repair - Candidatus Phytoplasma vitis
KEGG pathway pvh03410
Organism: Candidatus Phytoplasma vitis (Prokaryotes > Bacteria > Mycoplasmatota > Phytoplasma)
The steps and any description are KEGG's general ones. This genome's genes are matched to them by orthology.
Only part of this genome's gene assignments is listed here.
Class: Genetic Information Processing > Replication and repair

Base excision repair (BER) is the predominant DNA damage repair pathway for the processing of small base lesions, derived from oxidation and alkylation damages. BER is normally defined as DNA repair initiated by lesion-specific DNA glycosylases and completed by either of the two sub-pathways: short-patch BER where only one nucleotide is replaced and long-patch BER where 2-13 nucleotides are replaced. Each sub-pathway of BER relies on the formation of protein complexes that assemble at the site of the DNA lesion and facilitate repair in a coordinated fashion. This process of complex formation appears to provide an increase in specificity and efficiency to the BER pathway, thereby facilitating the maintenance of genome integrity by preventing the accumulation of highly toxic repair intermediates.

Genes:
* ligA (M6G77_01170): DNA ligase (NAD+) [K01972; EC 6.5.1.2]
* mutM (M6G77_02320): formamidopyrimidine-DNA glycosylase [K10563; EC 3.2.2.23, 4.2.99.18]
